A KEGG organism pathway
Organism: Klebsiella variicola DSM 15968 (Prokaryotes > Bacteria > Enterobacteria > Klebsiella)
The steps and any description are KEGG's general ones. This genome's genes are matched to them by orthology.

## Reactions
  2,5-Dichloro-carboxymethylenebut-2-en-4-olide => 2,5-Dichloro-4-oxohex-2-enedioate. 2,5-Dichloro-carboxymethylenebut-2-en-4-olide + H2O <=> 2,5-Dichloro-4-oxohex-2-enedioate (R06835, EC 3.1.1.45). Catalysed by carboxymethylenebutenolidase: SP68_15755.
  cis-2-Chloro-4-carboxymethylenebut-2-en-1,4-olide => 2-Chloromaleylacetate. cis-2-Chloro-4-carboxymethylenebut-2-en-1,4-olide + H2O <=> 2-Chloromaleylacetate (R05511, EC 3.1.1.45). Catalysed by carboxymethylenebutenolidase: SP68_15755.
  trans-4-Carboxymethylenebut-2-en-4-olide => 2-Maleylacetate. trans-4-Carboxymethylenebut-2-en-4-olide + H2O <=> 2-Maleylacetate (R06838, EC 3.1.1.45). Catalysed by carboxymethylenebutenolidase: SP68_15755.
  4-Chlorocatechol => 3-Chloro-cis,cis-muconate. 4-Chlorocatechol + Oxygen <=> 3-Chloro-cis,cis-muconate (R04258, EC 1.13.11.1). Catalysed by catechol 1,2-dioxygenase: SP68_02910.
  cis-4-Carboxymethylenebut-2-en-4-olide => 2-Maleylacetate. cis-4-Carboxymethylenebut-2-en-4-olide + H2O <=> 2-Maleylacetate (R03893, EC 3.1.1.45). Catalysed by carboxymethylenebutenolidase: SP68_15755.
  3-Chloro-cis,cis-muconate => Protoanemonin. 3-Chloro-cis,cis-muconate <=> Protoanemonin + Hydrochloric acid + CO2 (R05390, EC 5.5.1.1). Catalysed by muconate cycloisomerase: SP68_02920.
  Protoanemonin => cis-Acetylacrylate. Protoanemonin + H2O <=> cis-Acetylacrylate (R05510, EC 3.1.1.45). Catalysed by carboxymethylenebutenolidase: SP68_15755.
  Tetrachlorocatechol => Tetrachloro-cis,cis-muconate. Tetrachlorocatechol + Oxygen <=> Tetrachloro-cis,cis-muconate (R09134, EC 1.13.11.1). Catalysed by catechol 1,2-dioxygenase: SP68_02910.
  2,3,5-Trichlorodienelactone => 2,3,5-Trichloromaleylacetate. 2,3,5-Trichlorodienelactone + H2O <=> 2,3,5-Trichloromaleylacetate (R09136, EC 3.1.1.45). Catalysed by carboxymethylenebutenolidase: SP68_15755.

Name of this pathway: Chlorocyclohexane and chlorobenzene degradation - Klebsiella variicola DSM 15968
KEGG pathway kvq00361
Class: Metabolism > Xenobiotics biodegradation and metabolism
